# RNA processing > mRNA silencing > transacting siRNA pathway > ssRNA polymerase (RDR6)

Organism: Olea europaea
Source: MapMan bin assignment (PLAZA 5.0)

Genes assigned to this bin (1):
- Oeu057301.1

Identifier: 16.9.1.1
Parent bin: RNA processing > mRNA silencing > transacting siRNA pathway
